Organism: Capsicum annuum
Source: MapMan bin assignment (PLAZA 5.0)

Genes assigned to this bin (3):
- CAN.G1549.18
- CAN.G1549.17
- CAN.G809.4

MapMan bin: Vesicle trafficking > ER export trafficking > Coat protein II (COPII) coatomer machinery > coat protein complex > Sec23/24 cargo adaptor subcomplex > component Sec24
Identifier: 22.1.1.1.3.2
Parent bin: Vesicle trafficking > ER export trafficking > Coat protein II (COPII) coatomer machinery > coat protein complex > Sec23/24 cargo adaptor subcomplex
